Staphylococcus aureus FDAARGOS_10
=================================

Carbohydrate-active enzymes of this genome, by CAZy family (locus or protein name [GenBank protein]).
Taxonomy ID: 1280
Lineage: cellular organisms; Bacteria; Bacillati; Bacillota; Bacilli; Caryophanales; Staphylococcaceae; Staphylococcus
Glycoside Hydrolases (GH) in 16 proteins; GlycosylTransferases (GT) in 22 proteins; Polysaccharide Lyases (PL) in 1 proteins; Carbohydrate Esterases (CE) in 2 proteins; Carbohydrate-Binding Modules (CBM) in 6 proteins

GH1 (2): RK68_02025 (LacG) [AVG60101.1]; RK68_06060 [AVG60849.1]
GH13 (2): RK68_07095 (TreC) [AVG61043.1]; RK68_12775 [AVG62068.1]
GH32 (1): RK68_01145 [AVG59946.1]
GH73 (6): RK68_09845 [AVG61550.1]; RK68_02640 [AVG62559.1]; RK68_15240 [AVG62537.1]; RK68_04565 [AVG60572.1]; RK68_11385 [AVG61804.1]; RK68_10545 [AVG61687.1]
GH170 (1): RK68_05680 [AVG62587.1]
GHnc (4): RK68_04130 [AVG60490.1]; RK68_13135 [AVG62138.1]; RK68_00735 [AVG59873.1]; RK68_01475 [AVG60003.1]
GT2 (5): RK68_06015 [AVG60841.1]; RK68_08465 [AVG61285.1]; RK68_04100 [AVG60485.1]; RK68_04675 (PgaC) [AVG60594.1]; RK68_08135 [AVG61220.1]
GT4 (8): RK68_07695 [AVG61140.1]; RK68_13380 (BshA) [AVG62185.1]; RK68_05365 [AVG60719.1]; RK68_07690 [AVG61139.1]; RK68_05530 [AVG60750.1]; RK68_04585 (GtfA) [AVG60576.1]; RK68_09750 [AVG61531.1]; RK68_05515 [AVG60747.1]
GT8 (1): RK68_04580 (GtfB) [AVG60575.1]
GT26 (1): RK68_08115 [AVG61216.1]
GT28 (2): RK68_13590 [AVG62226.1]; RK68_09635 [AVG61512.1]
GT51 (3): RK68_11640 [AVG61850.1]; RK68_10600 [AVG61698.1]; RK68_13420 [AVG62193.1]
GT119 (2): RK68_10160 [AVG61612.1]; RK68_01405 [AVG59990.1]
PL8 (1): RK68_02095 [AVG60114.1]
CE4 (1): RK68_04685 (IcaB) [AVG60596.1]
CE9 (1): RK68_08450 (NagA) [AVG61282.1]
CBM50 (4): RK68_13250 [AVG62161.1]; RK68_05255 (SpA) [AVG60698.1]; RK68_08760 [AVG61343.1]; RK68_14570 [AVG62411.1]
CBM50+CBM50 (1): RK68_08265 [AVG61246.1]
CBM50+CBM50+CBM50 (1): RK68_07040 [AVG61033.1]